Organism: Christiangramia aestuarii. Proteins placed by automatic annotation (unreviewed entries).

Sub-pathway: L-histidine from 5-phospho-alpha-D-ribose 1-diphosphate
Step 1 of 9: ATP phosphoribosyltransferase (EC 2.4.2.17). Genes: hisG (FLP08_10025, A0A7K1LQ32)
  1-(5-phospho-beta-D-ribosyl)-ATP + diphosphate = 5-phospho-alpha-D-ribose 1-diphosphate + ATP [RHEA:18473]
Step 3 of 9: phosphoribosyl-AMP cyclohydrolase (EC 3.5.4.19); phosphoribosyl-ATP diphosphatase (EC 3.6.1.31). Genes: hisI (FLP08_09990, A0A7K1LQ19)
  1-(5-phospho-beta-D-ribosyl)-5'-AMP + H2O = 1-(5-phospho-beta-D-ribosyl)-5-[(5-phospho-beta-D-ribosylamino)methylideneamino]imidazole-4-carboxamide [RHEA:20049]
  1-(5-phospho-beta-D-ribosyl)-ATP + H2O = 1-(5-phospho-beta-D-ribosyl)-5'-AMP + diphosphate + H(+) [RHEA:22828]
Step 4 of 9: 1-(5-phosphoribosyl)-5-[(5-phosphoribosylamino)methylideneamino]imidazole-4-carboxamide isomerase (EC 5.3.1.16). Genes: hisA (FLP08_10000, A0A7K1LQ25)
  1-(5-phospho-beta-D-ribosyl)-5-[(5-phospho-beta-D-ribosylamino)methylideneamino]imidazole-4-carboxamide = 5-[(5-phospho-1-deoxy-D-ribulos-1-ylimino)methylamino]-1-(5-phospho-beta-D-ribosyl)imidazole-4-carboxamide [RHEA:15469]
Step 5 of 9: imidazole glycerol-phosphate synthase (EC 4.3.2.10). Genes: hisF (FLP08_09995, A0A7K1LQ46)
  5-[(5-phospho-1-deoxy-D-ribulos-1-ylimino)methylamino]-1-(5-phospho-beta-D-ribosyl)imidazole-4-carboxamide + L-glutamine = D-erythro-1-(imidazol-4-yl)glycerol 3-phosphate + 5-amino-1-(5-phospho-beta-D-ribosyl)imidazole-4-carboxamide + L-glutamate + H(+) [RHEA:24793]
Step 5 of 9: imidazole glycerol-phosphate synthase (EC 4.3.2.10); glutaminase (EC 3.5.1.2). Genes: hisH (FLP08_10005, A0A7K1LQ74)
  5-[(5-phospho-1-deoxy-D-ribulos-1-ylimino)methylamino]-1-(5-phospho-beta-D-ribosyl)imidazole-4-carboxamide + L-glutamine = D-erythro-1-(imidazol-4-yl)glycerol 3-phosphate + 5-amino-1-(5-phospho-beta-D-ribosyl)imidazole-4-carboxamide + L-glutamate + H(+) [RHEA:24793]
  L-glutamine + H2O = L-glutamate + NH4(+) [RHEA:15889]
Step 6 of 9: imidazoleglycerol-phosphate dehydratase (EC 4.2.1.19); histidinol-phosphatase (EC 3.1.3.15). Genes: hisB (FLP08_10010, A0A7K1LQ20)
  D-erythro-1-(imidazol-4-yl)glycerol 3-phosphate = 3-(imidazol-4-yl)-2-oxopropyl phosphate + H2O [RHEA:11040]
  L-histidinol phosphate + H2O = L-histidinol + phosphate [RHEA:14465]
Step 7 of 9: histidinol-phosphate transaminase (EC 2.6.1.9). Genes: hisC (FLP08_10015, A0A7K1LR21)
  L-histidinol phosphate + 2-oxoglutarate = 3-(imidazol-4-yl)-2-oxopropyl phosphate + L-glutamate [RHEA:23744]
Step 9 of 9: histidinol dehydrogenase (EC 1.1.1.23). Genes: hisD (FLP08_10020, A0A7K1LQM0)
  L-histidinol + 2 NAD(+) + H2O = L-histidine + 2 NADH + 3 H(+) [RHEA:20641]

Pathway: L-histidine biosynthesis (amino-acid biosynthesis) in Christiangramia aestuarii.
